Pathway: Mismatch repair - Pediculus humanus corporis (human body louse)
KEGG pathway phu03430
Organism: Pediculus humanus corporis (human body louse) (Eukaryotes > Animals > Insects > other Insecta)
The steps and any description are KEGG's general ones. This genome's genes are matched to them by orthology.
Class: Genetic Information Processing > Replication and repair

DNA mismatch repair (MMR) is a highly conserved biological pathway that plays a key role in maintaining genomic stability. MMR corrects DNA mismatches generated during DNA replication, thereby preventing mutations from becoming permanent in dividing cells. MMR also suppresses homologous recombination and was recently shown to play a role in DNA damage signaling. Defects in MMR are associated with genome-wide instability, predisposition to certain types of cancer including HNPCC, resistance to certain chemotherapeutic agents, and abnormalities in meiosis and sterility in mammalian systems. The Escherichia coli MMR pathway has been extensively studied and is well characterized. In E. coli, the mismatch-activated MutS-MutL-ATP complex licenses MutH to incise the nearest unmethylated GATC sequence. UvrD and an exonuclease generate a gap. This gap is filled by pol III and DNA ligase. The GATC sites are then methylated by Dam. Several human MMR proteins have been identified based on their homology to E. coli MMR proteins. These include human homologs of MutS and MutL. Although E. coli MutS and MutL proteins are homodimers, human MutS and MutL homologs are heterodimers. The role of hemimethylated dGATC sites as a signal for strand discrimination is not conserved from E. coli to human. Human MMR is presumed to be nick-directed in vivo, and is thought to discriminate daughter and template strands using a strand-specific nick.

Genes
  Phum_PHUM182300: DNA mismatch repair protein pms2, putative [K10858]
  Phum_PHUM178580: DNA mismatch repair protein MlH1, putative [K08734]
  Phum_PHUM253520: hypothetical protein [K08737]
  Phum_PHUM253730: DNA mismatch repair protein MsH2, putative [K08735]
  Phum_PHUM547400: DNA mismatch repair protein, putative [K08739]
  Phum_PHUM268450: Replication factor C subunit, putative [K10754]
  Phum_PHUM591570: Replication factor C subunit, putative [K10755]
  Phum_PHUM237330: Replication factor C subunit, putative [K10755]
  Phum_PHUM253510: Replication factor C subunit, putative [K10756]
  Phum_PHUM473490: Replication factor C subunit, putative [K10756]
  Phum_PHUM372290: Proliferating cell nuclear antigen, putative [K04802]
  Phum_PHUM400460: exonuclease, putative [K10746; EC 3.1.-.-]
  Phum_PHUM459200: Replication protein A 70 kDa DNA-binding subunit, putative [K07466]
  Phum_PHUM249390: Replication protein A 32 kDa subunit, putative [K10739]
  Phum_PHUM450600: Replication protein A 14 kDa subunit, putative [K10740]
  Phum_PHUM453000: DNA polymerase delta catalytic subunit, putative [K02327; EC 2.7.7.7]
  Phum_PHUM566820: DNA polymerase delta small subunit, putative [K02328]
  Phum_PHUM528650: DNA polymerase subunit delta, putative [K03504]
